Organism: Lutimaribacter saemankumensis. Proteins placed by automatic annotation (unreviewed entries).

Sub-pathway: L-homocysteine from O-succinyl-L-homoserine
Step 1 of 1. Genes: metZ (SAMN05421850_101909, A0A1G8IGF1)
  O-succinyl-L-homoserine + hydrogen sulfide = L-homocysteine + succinate [RHEA:27826]

Sub-pathway: L-homoserine from L-aspartate
Step 1 of 3: aspartate kinase (EC 2.7.2.4). Genes: SAMN05421850_104221 (A0A1G8MJY4)
  L-aspartate + ATP = 4-phospho-L-aspartate + ADP [RHEA:23776]
Step 2 of 3: aspartate-semialdehyde dehydrogenase (EC 1.2.1.11). Genes: asd (SAMN05421850_106113, A0A1G8P7M7)
  L-aspartate 4-semialdehyde + phosphate + NADP(+) = 4-phospho-L-aspartate + NADPH + H(+) [RHEA:24284]

Sub-pathway: O-acetyl-L-homoserine from L-homoserine
Step 1 of 1: homoserine O-acetyltransferase (EC 2.3.1.31). Genes: metAA (SAMN05421850_101269, A0A1G8GXS1)
  L-homoserine + acetyl-CoA = O-acetyl-L-homoserine + CoA [RHEA:13701]

Not placed at a step:
Other members. Genes: SAMN05421850_101877 (A0A1G8IEP0)

Pathway: L-methionine biosynthesis via de novo pathway (amino-acid biosynthesis) in Lutimaribacter saemankumensis.
